A KEGG organism pathway
Organism: Candidatus Electrothrix communis (Prokaryotes > Bacteria > Thermodesulfobacteriota > Electrothrix)
Derived from the reference map by orthology, which does not show that the pathway is active here.

[Reactions]
  L-Alanine <=> D-Alanine (R00401, EC 5.1.1.1). Catalysed by alanine racemase: alr (QTN59_16300).
  D-Alanine => D-Alanyl-D-alanine. ATP + 2 D-Alanine <=> ADP + Orthophosphate + D-Alanyl-D-alanine (R01150, EC 6.3.2.4). Catalysed by D-alanine-D-alanine ligase: QTN59_20265.
  D-Glutamate => UDP-N-acetylmuramoyl-L-alanyl-D-glutamate. ATP + UDP-N-acetylmuramoyl-L-alanine + D-Glutamate <=> ADP + Orthophosphate + UDP-N-acetylmuramoyl-L-alanyl-D-glutamate (R02783, EC 6.3.2.9). Catalysed by UDP-N-acetylmuramoylalanine--D-glutamate ligase: murD (QTN59_13585).
  L-Glutamate <=> D-Glutamate (R00260, EC 5.1.1.3). Catalysed by glutamate racemase: murI (QTN59_02400).
  LL-2,6-Diaminoheptanedioate <=> meso-2,6-Diaminoheptanedioate (R02735, EC 5.1.1.7). Catalysed by diaminopimelate epimerase: dapF (QTN59_15165).
  meso-2,6-Diaminoheptanedioate => L-Lysine. meso-2,6-Diaminoheptanedioate <=> L-Lysine + CO2 (R00451, EC 4.1.1.20). Catalysed by diaminopimelate decarboxylase: QTN59_03535, lysA (QTN59_18250).

Name of this pathway: D-Amino acid metabolism - Candidatus Electrothrix communis
KEGG pathway ecom00470
Class: Metabolism > Metabolism of other amino acids
